A KEGG organism pathway
Organism: Cryptococcus tetragattii (Eukaryotes > Fungi > Basidiomycetes > Tremellomycetes)
Derived from the reference map by orthology, which does not show that the pathway is active here.

## Interactions and regulation (reference wiring, genes placed by orthology)
- I308_103695 activates I308_105600 by phosphorylation.
- I308_105600 dissociates from the complex of I308_101817 + I308_104973.
- The complex of I308_101817 + I308_104973 activates the complex of I308_101817 + I308_104973 + I308_103240.
- The complex of I308_101817 + I308_104973 + I308_103240 inhibits the complex of I308_103168 group (I308_103168, I308_106270, I308_102656, I308_104856, I308_101812, I308_103140, I308_102260, I308_103771, I308_101296) + I308_104973.
- The complex of I308_103168 group + I308_104973 inhibits I308_104110 by ubiquitination.
- I308_101601 binds I308_101480.
- The complex of I308_100896/I308_106392/I308_101371 + I308_101040/I308_105669 inhibits I308_100716/I308_100723 by ubiquitination.
- I308_100716/I308_100723 binds I308_103179 group (I308_103179, I308_105130, I308_106079, I308_102667).
- I308_103179 group binds I308_101597 group (I308_101597, I308_103853, I308_106081, I308_104248, I308_102878, I308_101512).
- The complex of I308_104103 + I308_103240 activates I308_104973 by phosphorylation.
- I308_103240 activates the complex of I308_101817 + I308_104973 + I308_103240.
- I308_101844 acts indirectly on I308_104296.
- I308_101844 activates I308_100716/I308_100723 by phosphorylation.
- I308_101753 activates I308_101844 by dephosphorylation.
- I308_103790/I308_103885 binds I308_101844.
- I308_106783 inhibits the complex of I308_100478 + I308_102560 + I308_100338 + I308_100914.
- I308_103375 binds I308_101597 group.
- I308_101100 activates I308_101597 group by phosphorylation.
- The complex of I308_100896/I308_106392/I308_101371 + I308_103803 inhibits I308_104087/I308_104279 by ubiquitination.
- I308_104087/I308_104279 inhibits the complex of I308_101844 + I308_100846/I308_103081 by phosphorylation.
- I308_102130 inhibits I308_104087/I308_104279 by phosphorylation.
- The complex of I308_103168 group + I308_104110 inhibits I308_100846/I308_103081 by ubiquitination.
- The complex of I308_103178 + I308_103823/I308_105875 activates I308_101237 by phosphorylation.
- I308_101237 activates I308_104110 by dephosphorylation.

## Genes
- I308_104103 (91990959): checkpoint serine/threonine-protein kinase [K02178; EC 2.7.11.1]
- I308_103240 (91990096): cell cycle arrest protein BUB3 [K02180]
- I308_101597 (91988455): DNA replication licensing factor MCM5 [K02209; EC 5.6.2.3]
- I308_103853 (91990709): DNA replication licensing factor MCM7 [K02210; EC 5.6.2.3]
- I308_106081 (91992936): DNA replication licensing factor MCM4 [K02212; EC 5.6.2.3]
- I308_100716 (91987574): cell division control protein 6 [K02213]
- I308_100723 (91987581): cell division control protein 6 [K02213]
- I308_101100 (91987958): cell division control protein 7 [K02214; EC 2.7.11.1]
- I308_104082 (91990938): serine/threonine-protein kinase CHEK1 [K02216; EC 2.7.11.1]
- I308_103790 (91990646): cyclin-dependent kinase regulatory subunit CKS1 [K02219]
- I308_103885 (91990741): cyclin-dependent kinase regulatory subunit CKS1 [K02219]
- I308_106783 (91993636): separase [K02365; EC 3.4.22.49]
- I308_102130 (91988988): type II protein arginine methyltransferase [K02516; EC 2.1.1.320]
- I308_101817 (91988675): mitotic spindle assembly checkpoint protein MAD2 [K02537]
- I308_104248 (91991104): DNA replication licensing factor MCM2 [K02540; EC 5.6.2.3]
- I308_102878 (91989734): DNA replication licensing factor MCM3 [K02541; EC 5.6.2.3]
- I308_101512 (91988370): DNA replication licensing factor MCM6 [K02542; EC 5.6.2.3]
- I308_101753 (91988611): M-phase inducer tyrosine phosphatase [K02555; EC 3.1.3.48]
- I308_103179 (91990035): origin recognition complex subunit 1 [K02603]
- I308_105130 (91991986): origin recognition complex subunit 2 [K02604]
- I308_106079 (91992934): origin recognition complex subunit 4 [K02606]
- I308_102667 (91989523): origin recognition complex subunit 5 [K02607]
- I308_101601 (91988459): cell cycle checkpoint protein [K02830; EC 3.1.11.2]
- I308_100896 (91987754): S-phase kinase-associated protein 1 [K03094]
- I308_104087 (91990943): mitosis inhibitor protein kinase SWE1 [K03114; EC 2.7.11.1]
- I308_104279 (91991135): mitosis inhibitor protein kinase SWE1 [K03114; EC 2.7.11.1]
- I308_106392 (91993247): cullin 1 [K03347]
- I308_103168 (91990024): anaphase-promoting complex subunit 1 [K03348]
- I308_106270 (91993125): anaphase-promoting complex subunit 2 [K03349]
- I308_102656 (91989512): anaphase-promoting complex subunit 3 [K03350]
- I308_104856 (91991712): anaphase-promoting complex subunit 4 [K03351]
- I308_101812 (91988670): anaphase-promoting complex subunit 5 [K03352]
- I308_103140 (91989996): anaphase-promoting complex subunit 6 [K03353]
- I308_102260 (91989118): anaphase-promoting complex subunit 8 [K03355]
- I308_103771 (91990627): anaphase-promoting complex subunit 10 [K03357]
- I308_101296 (91988154): anaphase-promoting complex subunit 11 [K03358]
- I308_105658 (91992513): F-box and leucine-rich repeat protein GRR1 [K03360]
- I308_101040 (91987898): F-box and WD-40 domain protein CDC4 [K03361]
- I308_105669 (91992524): F-box and WD-40 domain protein CDC4 [K03361]
- I308_104973 (91991829): cell division cycle 20, cofactor of APC complex [K03363]
- I308_104110 (91990966): cell division cycle 20-like protein 1, cofactor of APC complex [K03364]
- I308_106050 (91992905): serine/threonine-protein phosphatase 2A regulatory subunit A [K03456]
- I308_101371 (91988229): E3 ubiquitin-protein ligase RBX1 [K03868; EC 2.3.2.32]
- I308_103694 (91990550): serine/threonine-protein phosphatase 2A regulatory subunit B [K04354]
- I308_103480 (91990336): (RefSeq) mitogen-activated protein kinase CPK1 [K04371; EC 2.7.11.24]
- I308_103497 (91990353): (RefSeq) hypothetical protein [K04371; EC 2.7.11.24]
- I308_103161 (91990017): (RefSeq) serine/threonine-protein phosphatase PP2A catalytic subunit [K04382; EC 3.1.3.16]
- I308_101844 (91988702): cyclin-dependent kinase [K04563; EC 2.7.11.22]
- I308_103375 (91990231): cell division control protein 45 [K06628]
- I308_102560 (91989417): structural maintenance of chromosome 1 [K06636]
- I308_101237 (91988095): cell division cycle 14 [K06639; EC 3.1.3.16, 3.1.3.48]
- I308_104296 (91991152): PHO85 cyclin-1 [K06656]
- I308_101480 (91988338): cell cycle checkpoint protein [K06662]
- I308_100478 (91987336): structural maintenance of chromosome 3 (chondroitin sulfate proteoglycan 6) [K06669]
- I308_100338 (91987196): cohesin complex subunit SCC1 [K06670]
- I308_100914 (91987772): cohesin complex subunit SA-1/2 [K06671]
- I308_101189 (91988047): cohesin loading factor subunit SCC2 [K06672]
- I308_104062 (91990918): structural maintenance of chromosome 2 [K06674]
- I308_103431 (91990287): structural maintenance of chromosome 4 [K06675]
- I308_100002 (91986860): condensin complex subunit 2 [K06676]
- I308_105301 (91992157): condensin complex subunit 1 [K06677]
- I308_105600 (91992455): mitotic spindle assembly checkpoint protein MAD1 [K06679]
- I308_103178 (91990034): cell cycle protein kinase DBF2 [K06684; EC 2.7.11.-]
- I308_103823 (91990679): MOB kinase activator 1 [K06685]
- I308_105875 (91992730): MOB kinase activator 1 [K06685]
- I308_103695 (91990551): serine/threonine-protein kinase TTK/MPS1 [K08866; EC 2.7.12.1]
- I308_103803 (91990659): F-box and WD-40 domain protein MET30 [K10259]
- I308_102323 (91989181): mediator of replication checkpoint protein 1 [K11272]
- I308_104653 (91991509): dual specificity tyrosine-phosphorylation-regulated kinase 2/3/4 [K18669; EC 2.7.12.1]
- I308_100846 (91987704): G2/mitotic-specific cyclin 2 [K23469]
- I308_103081 (91989937): G2/mitotic-specific cyclin 2 [K23469]

This pathway is Cell cycle - yeast - Cryptococcus tetragattii.
KEGG pathway cteg04111
Class: Cellular Processes > Cell growth and death

Mitotic cell cycle progression is accomplished through a reproducible sequence of events, DNA replication (S phase) and mitosis (M phase) separated temporally by gaps (G1 and G2 phases). G1, S, and G2 phases are collectively known as interphase. In yeast Cdc28 is the catalytic subunit of the cyclin-dependent kinase (CDK). At G1 phase Cdc28 associates with G1-cyclins Cln1 to Cln3, while B-type cyclins Clb1 to Clb6 regulate Cdc28 during S, G2, and M phases. Cln3/Cdc28 activity is required for cells to pass through 'start', the commitment point in G1. When Cln3/Cdc28 accumulates more than a certain threshold, SBF (Swi4/Swi6) and MBF (Mbp1/Swi6) are activated, promoting transcription of Cln1, Cln2, and other genes required for S-phase progression. Cln1 and Cln2 interacting with Cdc28 promote activation of B-type cyclin associated CDK, which drives DNA replication and entry into mitosis. Specifically, Cdc28 association with Clb2 and Clb1 promotes entry into mitosis. Cells suffering from DNA damage, spindle misorientation, or spindle assembly defect do not undergo the metaphase-anaphase transition for chromosome segregation and fail to exit from mitosis. The spindle assembly checkpoint activates Mad2, which in turn prevents chromosome segregation by inhibiting degradation of the securin Pds1. Moreover, Pds1 is phosphorylated and stabilized in response to DNA damage in a Chk1-dependent manner. The spindle checkpoint is also involved in the Cdc14 release from the nucleolus. Cdc14 dephosphorylates Swi5, Sic1, and Cdh1, leading to inhibition of Cdc28 and degradation of cyclin required for mitotic exit.
